Organism: Marchantia polymorpha
Source: MapMan bin assignment (MapMan store resource 538)

Genes assigned to this bin (1):
- mapoly0033s0111

MapMan bin: RNA processing > RNA modification > snRNA maturation > DSP snRNA processing complex > component DSP2
Identifier: 16.2.3.1.2
Parent bin: RNA processing > RNA modification > snRNA maturation > DSP snRNA processing complex
